Protein homeostasis > protein quality control > ER Quality Control (ERQC) machinery > BiP chaperone system > nucleotide exchange factor (Sil1)
Citrus clementina, MapMan bin assignment (PLAZA 5.0)

Identifier: 19.1.1.2.6
Parent bin: Protein homeostasis > protein quality control > ER Quality Control (ERQC) machinery > BiP chaperone system

Genes assigned to this bin (1):
- LOC18035483 (hsp70 nucleotide exchange factor FES1)
